Organism: Solanum tuberosum
Source: MapMan bin assignment (PLAZA 5.0)

Genes assigned to this bin (1):
- LOC102601829 (glucosidase 2 subunit beta)

MapMan bin: Protein modification > glycosylation > N-linked glycosylation > complex N-glycan maturation > class-II glucosidase II heterodimer > subunit beta
Identifier: 18.1.1.6.2.2
Parent bin: Protein modification > glycosylation > N-linked glycosylation > complex N-glycan maturation > class-II glucosidase II heterodimer
